# Cysteine and methionine metabolism - Gadus morhua (Atlantic cod)
KEGG pathway gmh00270
Organism: Gadus morhua (Atlantic cod) (Eukaryotes > Animals > Fishes > other Teleostei)
The steps and any description are KEGG's general ones. This genome's genes are matched to them by orthology.
Class: Metabolism > Amino acid metabolism

## Methionine salvage pathway (module M00034, complete in this genome)
Step 1: L-Methionine => S-Adenosyl-L-methionine. Reaction R00177. No gene is listed for this step.
Step 2: S-Adenosyl-L-methionine => S-Adenosylmethioninamine. S-Adenosyl-L-methionine + H+ <=> S-Adenosylmethioninamine + CO2 (R00178, EC 4.1.1.50). Catalysed by S-adenosylmethionine decarboxylase: amd1 (115534321).
Step 3: S-Adenosylmethioninamine => 5'-Methylthioadenosine. S-Adenosylmethioninamine + Putrescine <=> 5'-Methylthioadenosine + Spermidine (R01920, EC 2.5.1.16). Catalysed by spermidine synthase: srm (115547519).
Step 4: 5'-Methylthioadenosine => 5-Methylthio-D-ribose. Reaction R01401. No gene is listed for this step.
Step 5: 5-Methylthio-D-ribose => S-Methyl-5-thio-D-ribose 1-phosphate. Reaction R04143. No gene is listed for this step.
Alternative to steps 4-5: 5'-Methylthioadenosine => S-Methyl-5-thio-D-ribose 1-phosphate. 5'-Methylthioadenosine + Orthophosphate <=> Adenine + S-Methyl-5-thio-D-ribose 1-phosphate (R01402, EC 2.4.2.28). Catalysed by 5'-methylthioadenosine phosphorylase: mtap (115539964).
Step 6: S-Methyl-5-thio-D-ribose 1-phosphate <=> S-Methyl-5-thio-D-ribulose 1-phosphate (R04420, EC 5.3.1.23). Catalysed by methylthioribose-1-phosphate isomerase: mri1 (115540102).
Step 7: S-Methyl-5-thio-D-ribulose 1-phosphate => 2,3-Diketo-5-methylthiopentyl-1-phosphate. S-Methyl-5-thio-D-ribulose 1-phosphate <=> 2,3-Diketo-5-methylthiopentyl-1-phosphate + H2O (R07392, EC 4.2.1.109). Catalysed by methylthioribulose-1-phosphate dehydratase: apip (115558836).
Step 8: 2,3-Diketo-5-methylthiopentyl-1-phosphate => 2-Hydroxy-3-keto-5-methylthiopentenyl-1-phosphate. Reaction R07393. No gene is listed for this step.
Step 9: 2-Hydroxy-3-keto-5-methylthiopentenyl-1-phosphate => 1,2-Dihydroxy-5-(methylthio)pent-1-en-3-one. Reaction R07394. No gene is listed for this step.
Alternative to steps 8-9: 2,3-Diketo-5-methylthiopentyl-1-phosphate => 1,2-Dihydroxy-5-(methylthio)pent-1-en-3-one. 2,3-Diketo-5-methylthiopentyl-1-phosphate + H2O <=> 1,2-Dihydroxy-5-(methylthio)pent-1-en-3-one + Orthophosphate (R07395, EC 3.1.3.77). Catalysed by enolase-phosphatase E1: enoph1 (115532342).
Step 10: 1,2-Dihydroxy-5-(methylthio)pent-1-en-3-one => 4-Methylthio-2-oxobutanoic acid. 1,2-Dihydroxy-5-(methylthio)pent-1-en-3-one + Oxygen <=> 4-Methylthio-2-oxobutanoic acid + Formate (R07364, EC 1.13.11.54). Catalysed by 1,2-dihydroxy-3-keto-5-methylthiopentene dioxygenase: adi1 (115543664).
Step 11: 4-Methylthio-2-oxobutanoic acid => L-Methionine. 4-Methylthio-2-oxobutanoic acid + L-Glutamate <=> L-Methionine + 2-Oxoglutarate (R07396, EC 2.6.1.5). Catalysed by tyrosine aminotransferase: tat (115550441).

## Cysteine biosynthesis, homocysteine + serine => cysteine (module M00338, complete in this genome)
Step 1: L-Serine + L-Homocysteine => L-Cystathionine. L-Serine + L-Homocysteine <=> L-Cystathionine + H2O (R01290, EC 4.2.1.22). Catalysed by cystathionine beta-synthase: 115542984.
Step 2: L-Cystathionine <=> L-Cysteine. L-Cystathionine + H2O <=> L-Cysteine + Ammonia + 2-Oxobutanoate (R01001, EC 4.4.1.1). Catalysed by cystathionine gamma-lyase: cth (115555688).

## Methionine degradation (module M00035, partly present)
Step 1: L-Methionine => S-Adenosyl-L-methionine. Reaction R00177. No gene is listed for this step.
Step 2: S-Adenosyl-L-methionine => S-Adenosyl-L-homocysteine. S-Adenosyl-L-methionine + DNA cytosine <=> S-Adenosyl-L-homocysteine + 5-Methylcytosine in DNA (R04858, EC 2.1.1.37). Catalysed by DNA (cytosine-5)-methyltransferase 1: dnmt1 (115558743); DNA (cytosine-5)-methyltransferase 3: dnmt3aa (115534709), dnmt3ab (115543523).
Step 3: S-Adenosyl-L-homocysteine => L-Homocysteine. S-Adenosyl-L-homocysteine + H2O <=> Adenosine + L-Homocysteine (R00192, EC 3.13.2.1). Catalysed by adenosylhomocysteinase: ahcyl2b (115532006), ahcyl1 (115552442), ahcy (115557108), 115557210.
Step 4: L-Serine + L-Homocysteine => L-Cystathionine. Reaction R01290 (115542984), as in step 1 of module M00338.

## Further reactions
L-Cystathionine => L-Homocysteine. L-Cystathionine + H2O <=> L-Homocysteine + Ammonia + Pyruvate (R01286, EC 4.4.1.13). Catalysed by kynurenine---oxoglutarate transaminase / cysteine-S-conjugate beta-lyase / glutamine---phenylpyruvate transaminase: kyat1 (115532075), 115538464.
L-Homocysteine => L-Methionine. 5-Methyltetrahydrofolate + L-Homocysteine <=> Tetrahydrofolate + L-Methionine (R00946, EC 2.1.1.13). Catalysed by 5-methyltetrahydrofolate--homocysteine methyltransferase: mtr (115531261).
4-Methylthio-2-oxobutanoic acid => L-Methionine. L-Methionine + H2O + Oxygen <=> 4-Methylthio-2-oxobutanoic acid + Ammonia + Hydrogen peroxide (R00648, EC 1.4.3.2). Catalysed by L-amino-acid oxidase: 115529245, 115529407, 115529412, 115529430, il4i1 (115561419).
S-Adenosyl-L-methionine => S-Adenosyl-L-homocysteine. S-Adenosyl-L-methionine + Glycine <=> S-Adenosyl-L-homocysteine + Sarcosine (R00367, EC 2.1.1.20). Catalysed by glycine N-methyltransferase: gnmt (115535976).
S-Adenosylmethioninamine => 5'-Methylthioadenosine. S-Adenosylmethioninamine + Spermidine <=> 5'-Methylthioadenosine + Spermine (R02869, EC 2.5.1.22). Catalysed by spermine synthase: sms (115547692).
1,2-Dihydroxy-5-(methylthio)pent-1-en-3-one => 3-(Methylthio)propanoate. 1,2-Dihydroxy-5-(methylthio)pent-1-en-3-one + Oxygen <=> 3-(Methylthio)propanoate + Formate + CO (R07363, EC 1.13.11.53). Catalysed by 1,2-dihydroxy-3-keto-5-methylthiopentene dioxygenase: adi1.
L-Homocysteine => L-Methionine. Betaine + L-Homocysteine <=> N,N-Dimethylglycine + L-Methionine (R02821, EC 2.1.1.5). Catalysed by betaine-homocysteine S-methyltransferase: 115546034.
L-Homocysteine => L-Methionine. S-Methyl-L-methionine + L-Homocysteine <=> 2 L-Methionine (R11063, EC 2.1.1.10). Catalysed by homocysteine S-methyltransferase: zgc:172121 (115555468).
2-Oxobutanoate <=> (S)-2-Aminobutanoate. (S)-2-Aminobutanoate + 2-Oxoglutarate <=> 2-Oxobutanoate + L-Glutamate (R10991, EC 2.6.1.42). Catalysed by branched-chain amino acid aminotransferase: bcat2 (115530906).
(S)-2-Aminobutanoate => gamma-L-Glutamyl-L-2-aminobutyrate. ATP + L-Glutamate + (S)-2-Aminobutanoate <=> ADP + Orthophosphate + gamma-L-Glutamyl-L-2-aminobutyrate (R10993, EC 6.3.2.2). Catalysed by glutamate---cysteine ligase catalytic subunit: gclc (115559885); glutamate---cysteine ligase regulatory subunit: gclm (115555091).
gamma-L-Glutamyl-L-2-aminobutyrate => Ophthalmate. ATP + gamma-L-Glutamyl-L-2-aminobutyrate + Glycine <=> ADP + Orthophosphate + Ophthalmate (R10994, EC 6.3.2.3). Catalysed by glutathione synthase: 115541189, gss (115541534).
2-Oxobutanoate <=> (S)-2-Aminobutanoate. L-Alanine + 2-Oxobutanoate <=> Pyruvate + (S)-2-Aminobutanoate (R10992, EC 2.6.1.44). Catalysed by alanine-glyoxylate transaminase / (R)-3-amino-2-methylpropionate-pyruvate transaminase: 115532500.
L-Cysteine <=> Pyruvate. L-Cysteine + H2O <=> Hydrogen sulfide + Pyruvate + Ammonia (R00782, EC 4.4.1.1, 4.4.1.13). Catalysed by kynurenine---oxoglutarate transaminase / cysteine-S-conjugate beta-lyase / glutamine---phenylpyruvate transaminase: kyat1, 115538464; cystathionine gamma-lyase: cth.
L-Cysteine => 3-Sulfino-L-alanine. L-Cysteine + Oxygen <=> 3-Sulfino-L-alanine (R00893, EC 1.13.11.20). Catalysed by cysteine dioxygenase: cdo1 (115545731).
3-Sulfino-L-alanine => 3-Sulfinylpyruvate. 3-Sulfino-L-alanine + 2-Oxoglutarate <=> 3-Sulfinylpyruvate + L-Glutamate (R02619, EC 2.6.1.1). Catalysed by aspartate aminotransferase, cytoplasmic: 115540604, got1l1 (115545654), got1 (115560085); aspartate aminotransferase, mitochondrial: got2b (115558303).
L-Cysteine <=> Mercaptopyruvate. L-Cysteine + 2-Oxoglutarate <=> Mercaptopyruvate + L-Glutamate (R00895, EC 2.6.1.3). Catalysed by cysteine transaminase: zgc:110843 (115552264).
Mercaptopyruvate => 3-Mercaptolactate. 3-Mercaptolactate + NAD+ <=> Mercaptopyruvate + NADH + H+ (R03104, EC 1.1.1.27). Catalysed by L-lactate dehydrogenase: ldhbb (115550664).
Mercaptopyruvate => Pyruvate. Mercaptopyruvate + Thioredoxin <=> Hydrogen sulfide + Pyruvate + Thioredoxin disulfide (R03105, EC 2.8.1.2). Catalysed by thiosulfate/3-mercaptopyruvate sulfurtransferase: mpst (115538018).
L-Cysteine <=> Mercaptopyruvate. L-Cysteine + 2-Oxoglutarate <=> Mercaptopyruvate + Glutamate (R00896, EC 2.6.1.1). Catalysed by aspartate aminotransferase, cytoplasmic: 115540604, got1l1, got1; aspartate aminotransferase, mitochondrial: got2b.
L-Cysteate <=> 3-Sulfopyruvate. L-Cysteate + 2-Oxoglutarate <=> 3-Sulfopyruvate + L-Glutamate (R02433, EC 2.6.1.1). Catalysed by aspartate aminotransferase, cytoplasmic: 115540604, got1l1, got1; aspartate aminotransferase, mitochondrial: got2b.
L-Cystine => Thiocysteine. L-Cystine + H2O <=> Pyruvate + Ammonia + Thiocysteine (R02408, EC 4.4.1.1, 4.4.1.13). Catalysed by kynurenine---oxoglutarate transaminase / cysteine-S-conjugate beta-lyase / glutamine---phenylpyruvate transaminase: kyat1, 115538464; cystathionine gamma-lyase: cth.
O-Phospho-L-serine <=> 3-Phosphonooxypyruvate. O-Phospho-L-serine + 2-Oxoglutarate <=> 3-Phosphonooxypyruvate + L-Glutamate (R04173, EC 2.6.1.52). Catalysed by phosphoserine aminotransferase: psat1 (115545155).
3-Phosphonooxypyruvate <=> 3-Phospho-D-glycerate. 3-Phospho-D-glycerate + NAD+ <=> 3-Phosphonooxypyruvate + NADH + H+ (R01513, EC 1.1.1.95). Catalysed by D-3-phosphoglycerate dehydrogenase / 2-oxoglutarate reductase: phgdh (115533523).
(2R)-3-Sulfolactate <=> 3-Sulfopyruvate. (2R)-3-Sulfolactate + NAD+ <=> 3-Sulfopyruvate + NADH + H+ (R07136, EC 1.1.1.37). Catalysed by malate dehydrogenase: 115540949, mdh1ab (115560000).

## Modules complete in this genome
Methionine salvage pathway (M00034)
Cysteine biosynthesis, homocysteine + serine => cysteine (M00338)
